Gut microbiome atlas model msp_1030: Exchange and demand reactions
Organism: unclassified Oscillospiraceae (metagenomic species pangenome msp_1030)
136 reactions.

Boundary reactions, boundary, both ways: Cl-; Cu2+; Mg; Ca2+; H2O; H2; Fe2+; fe3; L-Alanine; L-Arginine; L-Asparagine; L-Aspartate; L-Cysteine; L-Glutamate; L-Glutamine; L-Histidine; L-Isoleucine; L-Leucine; L-Lysine; L-Methionine; L-Phenylalanine; L-Threonine; L-Tryptophan; L-Tyrosine; L-Valine; Glycine; L-Proline; Mn2+; Co2+; Folate; H+; Zn2+; L-Serine.

Boundary reactions, boundary, closed by default: Sulfate; O2; H2S; Amylotriose; BIOT; Cytidine; Cytosine; D-Alanine; Deoxyguanosine; Deoxyinosine; Deoxyuridine; D-Serine; Glycerol; GSH; Guanine; Homocysteine; L-Inositol; Ornithine; PPi; XAN; 5'-Deoxyadenosine; BET; Calomide; Cbl; Citrate; Cys-Gly; Glycolaldehyde; Maltohexaose; Methanol; N-Acetyl-D-glucosamine; PM; Putrescine; Sorbitol; Spermidine; Taurine; Thiamin; Oxidized glutathione; Adenine; Nicotinamide; 4-Hydroxybenzoate; D-Glutamate; N-Acetyl-D-mannosamine; Siroheme; Menaquinone 7; 2-Demethylmenaquinone 8; Menaquinone 8; Ubiquinone-8; Neu5Ac; Nicotinamide ribonucleotide; 1,2-Diacyl-sn-glycerol dioctadecanoyl; L-Fucose; Arabinan; Amylose; Melitose; H2O2; Sulfite.

Boundary reactions, boundary, leaves the system: NH3; Biomass; Butyrate; D-Lactate; Ethanol; Formate; L-Lactate; Propionate; CO2; Acetate; Succinate; (S,S)-2,3-Butanediol; BDOH; Acetaldehyde; Choline; Acetoacetate; Formaldehyde; Fumarate; indol; Isovaleric acid.

Boundary reactions, boundary, enters the system: Nitrite; Phosphate; D-Glucose; Adenosine; AMP; Deoxyadenosine; Deoxycytidine; D-Ribose; Heme; HYXN; Inosine; LACT; L-Arabinose; Maltose; Niacin; Pyridoxal; Riboflavin; Sucrose; Uracil; Uridine; PAN; D-Fructose; D-Mannose; L-Rhamnose; beta D-Galactose; Starch; Melibiose.